EMBL GEMs Corynebacterium freneyi DNF00450: genome-scale metabolic model of Corynebacterium freneyi DNF00450
Built automatically with CarveMe from the RefSeq genome (Machado et al. 2018, PMID 30192979).

The model has 1193 reactions, 876 metabolites and 575 genes. Metabolites by compartment: cytosol 625, periplasm 130, extracellular space 121.
The model file names no subsystems; reactions are grouped by the subsystem or pathway that their identifiers have in BiGG, VMH, KEGG or MetaCyc, so a group may be only a fragment of its pathway.

Subsystems (reactions, genes):
- Exchange and demand reactions: 121, 0
- Cofactor and Prosthetic Group Biosynthesis: 94, 84
- Transport, Inner Membrane: 93, 31
- Glycerophospholipid metabolism: 90, 12
- Transport: 73, 55
- Cell Envelope Biosynthesis: 64, 31
- Nucleotide Salvage Pathway: 57, 33
- Alternate Carbon Metabolism: 52, 37
- Membrane Lipid Metabolism: 37, 13
- Transport, Outer Membrane Porin: 35, 0
- Transport, extracellular: 31, 19
- Inorganic Ion Transport and Metabolism: 31, 12
- Glycolysis / Gluconeogenesis: 23, 28
- Tyrosine, Tryptophan, and Phenylalanine Metabolism: 21, 18
- Purine and Pyrimidine Biosynthesis: 20, 22
- Arginine and proline metabolism: 19, 15
- Reactions with no subsystem: 18, 7
- Oxidative Phosphorylation: 17, 23
- Valine, leucine, and isoleucine metabolism: 14, 11
- Methionine Metabolism: 12, 14
- Threonine and Lysine Metabolism: 12, 9
- Folate Metabolism: 11, 7
- Citric Acid Cycle: 10, 10
- Histidine metabolism: 10, 12
- Pentose phosphate pathway: 10, 8
- Cysteine Metabolism: 8, 10
- Redox Metabolism: 8, 8
- Glycine and Serine Metabolism: 8, 8
- Anaplerotic Reactions: 8, 7
- Murein Biosynthesis: 8, 3
- 4 hydroxyphenylacetate catabolism: 7, 3
- Transport, Outer Membrane: 7, 0
- Aromatic Compounds Degradation, B Ketoadipate pathway: 7, 8
- Murein Recycling: 7, 3
- Alanine and Aspartate Metabolism: 7, 7
- Fatty Acid Metabolism: 7, 5
- Pyruvate metabolism: 6, 5
- Lipids: 5, 3
- Aromatic Compound degradation: 5, 1
- TCA cycle: 4, 3
- Sulfur metabolism: 4, 4
- Polyprenyl Metabolism: 4, 1
- Nitrogen metabolism: 4, 3
- Fatty Acid Degradation: 3, 7
- Vitamins and Cofactor Biosynthesis: 3, 3
- Amino Acid Metabolism: 3, 5
- Methylglyoxal Metabolism: 3, 5
- Carbohydrates and related molecules: 3, 1
- Valine, leucine and isoleucine degradation: 3, 2
- Fatty acid activation: 3, 5
- Fatty acid synthesis: 3, 0
- Starch and sucrose metabolism: 3, 2
- Central Metabolism: 3, 8
- Galactose metabolism: 3, 1
- Glyoxylate Metabolism: 3, 1
- PHAs Metabolism: 2, 1
- Propanoate metabolism: 2, 5
- Butanoate metabolism: 2, 2
- Nucleotide Metabolism: 2, 1
- Nucleotides: 2, 2
- Glycerolipid metabolism: 2, 2
- Folate biosynthesis: 2, 0
- Riboflavin metabolism: 2, 2
- Fructose and mannose metabolism: 2, 1
- Putative Transporters: 2, 1
- Glutamate metabolism: 2, 2
- Glyoxylate and dicarboxylate metabolism: 2, 1
- Glutathione metabolism: 2, 1
- Channel-type facilitator: 2, 4
- Mannitol Metabolism: 2, 0
- Sugar Metabolism: 2, 2
- Biomass and maintenance functions: 2, 3
- Gluconeogenesis: 2, 1
- Respiration: 2, 1
- Cofactor Metabolism: 2, 2
- Benzoate degradation: 1, 1
- Urea cycle and metabolism of amino groups: 1, 1
- Aminosugars metabolism: 1, 1
- Carbohydrate Metabolism: 1, 1
- Thiamine metabolism: 1, 1
- IMP Biosynthesis: 1, 3
- Ubiquinone Biosynthesis: 1, 1
- Starch metabolism: 1, 1
- Pyrimidine metabolism: 1, 1
- UTP/CTP de novo Synthesis: 1, 1
- Glycogen Metabolism: 1, 1
- Calvin cycle/Pentose phosphate pathway: 1, 0
- Tyrosine metabolism: 1, 2
- Glycine, serine, alanine, and threonine metabolism: 1, 1
- Citrate cycle (TCA cycle): 1, 1
- Inositol phosphate metabolism: 1, 1
- 1 2 Propanediol Catabolism: 1, 1
- Inositol Metabolism: 1, 1
- Nicotinate and nicotinamide metabolism: 1, 1
- Purine metabolism: 1, 1
- Nitrite metabolism: 1, 1
- Photorespiration/Glyoxylate Degredation: 1, 0
- NAD Metabolism: 1, 0
- CoA Biosynthesis: 1, 1
- Amino acids and related molecules: 1, 0
- Oxidoreduction of electron transfer metabolites: 1, 1
- Cofactor and Prosthetic Group Metabolism: 1, 4
- Tryptophan metabolism: 1, 1

Biomass reaction Biomass reaction: 0.000215957 10-Formyltetrahydrofolate + 0.497466 L-Alanine + 0.000215957 S-Adenosyl-L-methionine + 0.286451 L-Arginine + 0.233442 L-Asparagine + 0.233442 L-Aspartate + 52.4155 ATP + 0.00504062 Calcium + 0.00504062 Chloride + 0.000557809 Coenzyme A + 9.68419e-05 Co2+ + 0.129292 CTP + 0.000686609 Cu2+ + 0.0886878 L-Cysteine + 0.0253397 DATP + 0.0261638 DCTP + 0.0261638 DGTP + 0.0253397 DTTP + 0.000215957 Flavin adenine dinucleotide oxidized + 0.00650293 Fe2+ + 0.00756142 Fe3+ + 0.254849 L-Glutamine + 0.254849 L-Glutamate + 0.59329 Glycine + 0.208303 GTP + 47.0666 H2O + 0.0917461 L-Histidine + 0.281354 L-Isoleucine + 0.189029 Potassium + 0.436303 L-Leucine + 0.332324 L-Lysine + 0.148832 L-Methionine + 0.00840103 Magnesium + 0.000215957 5,10-Methylenetetrahydrofolate + 0.000669178 Mn2+ + 9.68419e-05 Menaquinol 8 + 0.00177318 Nicotinamide adenine dinucleotide + 0.000432883 Nicotinamide adenine dinucleotide phosphate + 0.179414 L-Phenylalanine + 0.214074 L-Proline + 0.000215957 Pyridoxal 5'-phosphate + 0.000215957 Riboflavin + 0.208977 L-Serine + 0.004201 Sulfate + 0.000215957 5,6,7,8-Tetrahydrofolate + 0.000215957 Thiamine diphosphate + 0.245675 L-Threonine + 0.0550478 L-Tryptophan + 0.133541 L-Tyrosine + 0.0968419 Undecaprenyl-diphospho-N-acetylmuramoyl-(N-acetylglucosamine)-L-ala-D-glu-meso-2,6-diaminopimeloyl-D-ala-D-ala + 0.139553 UTP + 0.409798 L-Valine + 0.000330231 Zinc => 52.2462 ADP + 52.2462 H+ + 52.242 Phosphate + 0.749462 Diphosphate